Organism: Avicennia marina
Source: MapMan bin assignment (PLAZA 5.0)

Genes assigned to this bin (7):
MSTRG.10748 MSTRG.19859 MSTRG.26124 MSTRG.26125 MSTRG.26212 MSTRG.6247 MSTRG.6427

MapMan bin: Cytoskeleton organisation > microfilament network > actin polymerisation > villin actin-crosslinking factor
Identifier: 20.2.2.5
Parent bin: Cytoskeleton organisation > microfilament network > actin polymerisation
